Organism: Thermomonas aquatica. Proteins placed by automatic annotation (unreviewed entries).

Member: enoyl-[acyl-carrier-protein] reductase (NADH) (EC 1.3.1.9). Genes: FHQ07_03290 (A0A5B7ZPL7)
  a 2,3-saturated acyl-[ACP] + NAD(+) = a (2E)-enoyl-[ACP] + NADH + H(+) [RHEA:10240]
Member: beta-ketoacyl-[acyl-carrier-protein] synthase III (EC 2.3.1.180). Genes: fabH (FHQ07_03135, A0A5B7ZNU0)
  malonyl-[ACP] + acetyl-CoA + H(+) = 3-oxobutanoyl-[ACP] + CO2 + CoA [RHEA:12080]
Member: 3-hydroxyacyl-[acyl-carrier-protein] dehydratase (EC 4.2.1.59); trans-2-decenoyl-[acyl-carrier-protein] isomerase (EC 5.3.3.14). Genes: fabA (FHQ07_13720, A0A5B7ZU04)
  a (3R)-hydroxyacyl-[ACP] = a (2E)-enoyl-[ACP] + H2O [RHEA:13097]
  (3R)-hydroxydecanoyl-[ACP] = (2E)-decenoyl-[ACP] + H2O [RHEA:41860]
  (2E)-decenoyl-[ACP] = (3Z)-decenoyl-[ACP] [RHEA:23568]
Member: 3-oxoacyl-[acyl-carrier-protein] reductase (EC 1.1.1.100). Genes: fabG (FHQ07_03125, A0A5B7ZNB8)
  a (3R)-hydroxyacyl-[ACP] + NADP(+) = a 3-oxoacyl-[ACP] + NADPH + H(+) [RHEA:17397]
Member: beta-ketoacyl-[acyl-carrier-protein] synthase I (EC 2.3.1.41). Genes: fabB (FHQ07_13725, A0A5B7ZVH3)
  a fatty acyl-[ACP] + malonyl-[ACP] + H(+) = a 3-oxoacyl-[ACP] + holo-[ACP] + CO2 [RHEA:22836]
  (3Z)-decenoyl-[ACP] + malonyl-[ACP] + H(+) = 3-oxo-(5Z)-dodecenoyl-[ACP] + holo-[ACP] + CO2 [RHEA:54940]
Member: beta-ketoacyl-[acyl-carrier-protein] synthase I (EC 2.3.1.41); beta-ketoacyl-[acyl-carrier-protein] synthase II (EC 2.3.1.179). Genes: fabF (FHQ07_03115, A0A5B7ZP38)
  a fatty acyl-[ACP] + malonyl-[ACP] + H(+) = a 3-oxoacyl-[ACP] + holo-[ACP] + CO2 [RHEA:22836]
  (9Z)-hexadecenoyl-[ACP] + malonyl-[ACP] + H(+) = 3-oxo-(11Z)-octadecenoyl-[ACP] + holo-[ACP] + CO2 [RHEA:55040]
Other members. Genes: acpP (FHQ07_03120, A0A5B7ZPJ4), FHQ07_10525 (A0A5B7ZSF1)

Pathway: fatty acid biosynthesis (lipid metabolism) in Thermomonas aquatica.
